NAD(+) biosynthesis in Glossina pallidipes

Class: Cofactor biosynthesis. Proteins placed by automatic annotation (unreviewed entries).

Sub-pathway: nicotinate D-ribonucleotide from nicotinate
Step 1 of 1: nicotinate phosphoribosyltransferase (EC 6.3.4.21). Genes: GPAI011329 (A0A1A9ZDF1)
  5-phospho-alpha-D-ribose 1-diphosphate + nicotinate + ATP + H2O = nicotinate beta-D-ribonucleotide + ADP + phosphate + diphosphate [RHEA:36163]

Sub-pathway: deamido-NAD(+) from nicotinate D-ribonucleotide
Step 1 of 1: nicotinate-nucleotide adenylyltransferase (EC 2.7.7.18). Genes: GPAI011623 (A0A1A9ZDT5)
  nicotinate beta-D-ribonucleotide + ATP + H(+) = deamido-NAD(+) + diphosphate [RHEA:22860]

Sub-pathway: NAD(+) from deamido-NAD(+) (L-Gln route)
Step 1 of 1: NAD(+) synthase (glutamine-hydrolyzing) (EC 6.3.5.1). Genes: GPAI045699 (A0A1B0AHA3)
  deamido-NAD(+) + L-glutamine + ATP + H2O = L-glutamate + AMP + diphosphate + NAD(+) + H(+) [RHEA:24384]

Sub-pathway: quinolinate from L-kynurenine
Step 1 of 3: kynurenine 3-monooxygenase (EC 1.14.13.9). Genes: GPAI044070 (A0A1B0AFI8)
  L-kynurenine + NADPH + O2 + H(+) = 3-hydroxy-L-kynurenine + NADP(+) + H2O [RHEA:20545]

Not placed at a step:
Other members. Genes: GPAI000645 (A0A1A9Z108), GPAI000659 (A0A1A9Z119)
